Coenzyme metabolism > pyridoxalphosphate biosynthesis > pyridoxal 5'-phosphate synthase complex > glutaminase component
Oryza sativa ssp. indica, MapMan bin assignment (PLAZA 5.0)

Identifier: 7.7.1.2
Parent bin: Coenzyme metabolism > pyridoxalphosphate biosynthesis > pyridoxal 5'-phosphate synthase complex

Genes assigned to this bin (1):
- OsR498G0202897800.01
